Glycolysis in Dickeya chrysanthemi Ech1591

Class: Carbohydrate degradation. Proteins placed by automatic annotation (unreviewed entries).

Sub-pathway: D-glyceraldehyde 3-phosphate and glycerone phosphate from D-glucose
Step 2 of 4: glucose-6-phosphate isomerase (EC 5.3.1.9). Genes: pgi (Dd1591_0373, C6CI17)
  alpha-D-glucose 6-phosphate = beta-D-fructose 6-phosphate [RHEA:11816]
Step 3 of 4: 6-phosphofructokinase (EC 2.7.1.11). Genes: pfkA (Dd1591_4019, C6CP75)
  beta-D-fructose 6-phosphate + ATP = beta-D-fructose 1,6-bisphosphate + ADP + H(+) [RHEA:16109]
Step 4 of 4: fructose-bisphosphate aldolase (EC 4.1.2.13). Genes: Dd1591_0514 (C6CJ17)
  beta-D-fructose 1,6-bisphosphate = D-glyceraldehyde 3-phosphate + dihydroxyacetone phosphate [RHEA:14729]

Sub-pathway: D-glyceraldehyde 3-phosphate from glycerone phosphate
Step 1 of 1: triose-phosphate isomerase (EC 5.3.1.1). Genes: tpiA (Dd1591_0103, C6CG13)
  D-glyceraldehyde 3-phosphate = dihydroxyacetone phosphate [RHEA:18585]

Sub-pathway: pyruvate from D-glyceraldehyde 3-phosphate
Step 2 of 5: phosphoglycerate kinase (EC 2.7.2.3). Genes: pgk (Dd1591_0513, C6CJ16)
  (2R)-3-phosphoglycerate + ATP = (2R)-3-phospho-glyceroyl phosphate + ADP [RHEA:14801]
Step 3 of 5: phosphoglycerate mutase (2,3-diphosphoglycerate-dependent) (EC 5.4.2.11); phosphoglycerate mutase (2,3-diphosphoglycerate-independent) (EC 5.4.2.12). Genes: gpmB (Dd1591_0528, C6CJ31), gpmA (Dd1591_2895, C6CPR4)
  (2R)-2-phosphoglycerate = (2R)-3-phosphoglycerate [RHEA:15901]
Step 4 of 5: phosphopyruvate hydratase (EC 4.2.1.11). Genes: eno (Dd1591_0818, C6CLR0)
  (2R)-2-phosphoglycerate = phosphoenolpyruvate + H2O [RHEA:10164]
Step 5 of 5: pyruvate kinase (EC 2.7.1.40). Genes: Dd1591_1702 (C6CFM9), Dd1591_2246 (C6CJA8)
  pyruvate + ATP = phosphoenolpyruvate + ADP + H(+) [RHEA:18157]
